Acetyl-CoA biosynthesis in Flavobacterium psychrolimnae

Class: Metabolic intermediate biosynthesis. Proteins placed by automatic annotation (unreviewed entries).

Sub-pathway: acetyl-CoA from acetate
Step 1 of 2: acetate kinase (EC 2.7.2.1). Genes: ackA (DR980_07325, A0A366B243)
  acetate + ATP = acetyl phosphate + ADP [RHEA:11352]
Step 2 of 2: phosphate acetyltransferase (EC 2.3.1.8). Genes: DR980_07330 (A0A366B3D4)
  acetyl-CoA + phosphate = acetyl phosphate + CoA [RHEA:19521]
